Organism: Rattus norvegicus (translated from human by orthology)

Regulation collected from pathway and interaction resources:
Lck activates [this gene product] [HINT, HPRD, IntAct, NetPath, NetworKIN, PhosphoPoint, PhosphoSite, REACH, RLIMS-P, SIGNOR, SPIKE, Sparser, Wang, iPTMnet, phosphoELM; PMID 10553045, 15827961, 16839418, 17570479, 18541536, 26163016, 17145710]
Egfr acts on [this gene product] [DOMINO, HINT, PhosphoPoint, SPIKE; PMID 16273093, 22973453]
Erbb2 acts on [this gene product] [DOMINO, HINT, PhosphoPoint, SPIKE; PMID 16273093, 22973453]
Kdr activates [this gene product] [HINT, HPRD, KEGG, Li2012, PhosphoPoint, Wang; PMID 10692392, 15962004]
A6HDR3 acts on [this gene product] [HPRD, PhosphoPoint; PMID 10587356]
Dscam activates [this gene product] [SIGNOR; PMID 30745319]
Txk acts on [this gene product] [HPRD, PhosphoPoint; PMID 10587356]
Signalling regulators without a cited paper, each activates [this gene product]: Src [Wang]
Binding partners, no direction known: A6J2Q3 [HINT, HPRD, Lit-BM-17, NetPath, SPIKE; PMID 11073940, 12640115, 12070153]; Plcg1 [HPRD, KEGG, Wang; PMID 10692392]

Target: Sh2d2a
Identifier: F7FF77